Pathway: Pyrimidine metabolism - Acinetobacter schindleri
KEGG pathway asj00240
Organism: Acinetobacter schindleri (Prokaryotes > Bacteria > other Gammaproteobacteria > Acinetobacter)
The steps and any description are KEGG's general ones. This genome's genes are matched to them by orthology.
Class: Metabolism > Nucleotide metabolism

[Pyrimidine deoxyribonucleotide biosynthesis, UDP => dTTP (module M00938, complete in this genome)]
1. UDP => dUDP. dUDP + Thioredoxin disulfide + H2O <=> Thioredoxin + UDP (R02018, EC 1.17.4.1). Catalysed by ribonucleoside-diphosphate reductase alpha chain: nrdA (AsACE_CH02200); ribonucleoside-diphosphate reductase beta chain: nrdB (AsACE_CH02201).
2. dUDP <=> dUTP. ATP + dUDP <=> ADP + dUTP (R02331, EC 2.7.4.6). Catalysed by nucleoside-diphosphate kinase: ndk (AsACE_CH00515).
3. dUTP => dUMP. dUTP + H2O <=> dUMP + Diphosphate (R02100, EC 3.6.1.23). Catalysed by dUTP diphosphatase: dut (AsACE_CH00686).
4. dUMP => dTMP. dUMP + 5,10-Methylenetetrahydrofolate <=> Dihydrofolate + dTMP (R02101, EC 2.1.1.45). Catalysed by thymidylate synthase: thyA (AsACE_CH00417).
5. dTMP => dTDP. ATP + dTMP <=> ADP + dTDP (R02094, EC 2.7.4.9). Catalysed by dTMP kinase: tmk (AsACE_CH01908).
6. dTDP <=> dTTP. ATP + dTDP <=> ADP + dTTP (R02093, EC 2.7.4.6). Catalysed by nucleoside-diphosphate kinase: ndk.

[Pyrimidine ribonucleotide biosynthesis, UMP => UDP/UTP,CDP/CTP (module M00052, complete in this genome)]
1. UMP <=> UDP. ATP + UMP <=> ADP + UDP (R00158, EC 2.7.4.22). Catalysed by uridylate kinase: pyrH (AsACE_CH01205).
2. UDP <=> UTP. ATP + UDP <=> ADP + UTP (R00156, EC 2.7.4.6). Catalysed by nucleoside-diphosphate kinase: ndk.
3. UTP => CTP. ATP + UTP + Ammonia <=> ADP + Orthophosphate + CTP (R00571, EC 6.3.4.2). Catalysed by CTP synthase: pyrG (AsACE_CH01601). Alternatively: ATP + UTP + L-Glutamine + H2O <=> ADP + Orthophosphate + CTP + L-Glutamate (R00573, EC 6.3.4.2). Catalysed by CTP synthase: pyrG.
4. CTP <=> CDP. ATP + CDP <=> ADP + CTP (R00570, EC 2.7.4.6). Catalysed by nucleoside-diphosphate kinase: ndk.

[Deoxyribonucleotide biosynthesis, ADP/GDP/CDP/UDP => dATP/dGTP/dCTP/dUTP (module M00053, complete in this genome)]
1. ADP => dADP. dADP + Thioredoxin disulfide + H2O <=> Thioredoxin + ADP (R02017, EC 1.17.4.1). Catalysed by ribonucleoside-diphosphate reductase alpha chain: nrdA; ribonucleoside-diphosphate reductase beta chain: nrdB.
2. dADP => dATP. ATP + dADP <=> ADP + dATP (R01137, EC 2.7.4.6). Catalysed by nucleoside-diphosphate kinase: ndk.
3. New starting compound: GDP => dGDP. dGDP + Thioredoxin disulfide + H2O <=> GDP + Thioredoxin (R02019, EC 1.17.4.1). Catalysed by ribonucleoside-diphosphate reductase alpha chain: nrdA; ribonucleoside-diphosphate reductase beta chain: nrdB.
4. dGDP => dGTP. ATP + dGDP <=> ADP + dGTP (R01857, EC 2.7.4.6). Catalysed by nucleoside-diphosphate kinase: ndk.
5. New starting compound: CDP => dCDP. dCDP + Thioredoxin disulfide + H2O <=> Thioredoxin + CDP (R02024, EC 1.17.4.1). Catalysed by ribonucleoside-diphosphate reductase alpha chain: nrdA; ribonucleoside-diphosphate reductase beta chain: nrdB.
6. dCDP <=> dCTP. ATP + dCDP <=> ADP + dCTP (R02326, EC 2.7.4.6). Catalysed by nucleoside-diphosphate kinase: ndk.
7. New starting compound: UDP => dUDP. Reaction R02018 (nrdA, nrdB), as in step 1 of module M00938.
8. dUDP <=> dUTP. Reaction R02331 (ndk), as in step 2 of module M00938.

[De novo pyrimidine biosynthesis, glutamine (+ PRPP) => UMP (module M00051, partly present)]
1. L-Glutamine => Carbamoyl phosphate. 2 ATP + L-Glutamine + HCO3- + H2O <=> 2 ADP + Orthophosphate + L-Glutamate + Carbamoyl phosphate (R00575, EC 6.3.5.5). Catalysed by carbamoyl-phosphate synthase large subunit: carB (AsACE_CH02040); carbamoyl-phosphate synthase small subunit: carA (AsACE_CH02039).
2. Carbamoyl phosphate => N-Carbamoyl-L-aspartate. Carbamoyl phosphate + L-Aspartate <=> Orthophosphate + N-Carbamoyl-L-aspartate (R01397, EC 2.1.3.2). Catalysed by aspartate carbamoyltransferase catalytic subunit: pyrB (AsACE_CH01051).
3. N-Carbamoyl-L-aspartate <=> (S)-Dihydroorotate. (S)-Dihydroorotate + H2O <=> N-Carbamoyl-L-aspartate (R01993, EC 3.5.2.3). Catalysed by dihydroorotase: pyrC-1 (AsACE_CH00913), pyrC-2 (AsACE_CH01052).
4. (S)-Dihydroorotate <=> Orotate. (S)-Dihydroorotate + Quinone <=> Orotate + Hydroquinone (R01868, EC 1.3.5.2). Catalysed by dihydroorotate dehydrogenase: pyrD (AsACE_CH01074).
5. Orotate + 5-Phospho-alpha-D-ribose 1-diphosphate <=> Orotidine 5'-phosphate. Orotidine 5'-phosphate + Diphosphate <=> Orotate + 5-Phospho-alpha-D-ribose 1-diphosphate (R01870, EC 2.4.2.10). Catalysed by orotate phosphoribosyltransferase: pyrE (AsACE_CH00120).
6. Orotidine 5'-phosphate => UMP. Orotidine 5'-phosphate <=> UMP + CO2 (R00965, EC 4.1.1.23). Catalysed by orotidine-5'-phosphate decarboxylase: pyrF (AsACE_CH01705).

[Pyrimidine degradation, uracil => 3-hydroxypropanoate (module M00939, partly present)]
1. Uracil => (Z)-3-Ureidoacrylate peracid. Uracil + Reduced FMN + Oxygen <=> (Z)-3-Ureidoacrylate peracid + FMN (R09936, EC 1.14.99.46). Catalysed by pyrimidine oxygenase: rutA (AsACE_CH00966); flavin reductase: rutF-1 (AsACE_CH00969), AsACE_CH01367, rutF-2 (AsACE_p100096).
2. (Z)-3-Ureidoacrylate peracid => (Z)-3-Peroxyaminoacrylate. (Z)-3-Ureidoacrylate peracid + H2O <=> (Z)-3-Peroxyaminoacrylate + Carbamate (R09947, EC 3.5.1.110). Catalysed by ureidoacrylate peracid hydrolase: rutB (AsACE_CH00967).
3. (Z)-3-Peroxyaminoacrylate <=> Aminoacrylate (R09982). Catalysed by aminoacrylate peracid reductase: rutC (AsACE_CH00968).
4. Aminoacrylate => 3-Oxopropanoate. Aminoacrylate + H2O <=> 3-Oxopropanoate + Ammonia (R09983, EC 3.5.1.-). Catalysed by aminoacrylate hydrolase: rutD (AsACE_CH00965).
5. 3-Oxopropanoate => 3-Hydroxypropanoate. Reaction R09289. No gene is listed for this step.

[Further reactions]
  Uracil => UMP. UMP + Diphosphate <=> Uracil + 5-Phospho-alpha-D-ribose 1-diphosphate (R00966, EC 2.4.2.9). Catalysed by uracil phosphoribosyltransferase: upp (AsACE_CH02182).
  UMP => Uridine. UMP + H2O <=> Uridine + Orthophosphate (R00963, EC 3.1.3.5). Catalysed by 5'/3'-nucleotidase: surE (AsACE_CH01017).
  Uridine <=> Uracil. Uridine + Orthophosphate <=> Uracil + alpha-D-Ribose 1-phosphate (R01876, EC 2.4.2.2). Catalysed by purine/pyrimidine-nucleoside phosphorylase: AsACE_CH02648, AsACE_CH02746.
  dUMP => dUDP. ATP + dUMP <=> ADP + dUDP (R02098, EC 2.7.4.9). Catalysed by dTMP kinase: tmk.
  dUMP => Deoxyuridine. dUMP + H2O <=> Deoxyuridine + Orthophosphate (R02102, EC 3.1.3.5). Catalysed by 5'/3'-nucleotidase: surE.
  dTMP => Thymidine. dTMP + H2O <=> Thymidine + Orthophosphate (R01569, EC 3.1.3.5). Catalysed by 5'/3'-nucleotidase: surE.
  Thymidine <=> Thymine + 2-Deoxy-D-ribose 1-phosphate. Thymidine + Orthophosphate <=> Thymine + 2-Deoxy-D-ribose 1-phosphate (R01570, EC 2.4.2.2). Catalysed by purine/pyrimidine-nucleoside phosphorylase: AsACE_CH02648, AsACE_CH02746.
  dTTP => dTMP. dTTP + H2O <=> dTMP + Diphosphate (R11323, EC 3.6.1.9, 3.6.1.-). Catalysed by nucleoside triphosphate diphosphatase: mazG (AsACE_CH00526); nucleoside triphosphate pyrophosphatase: AsACE_CH00749.
  Ureidoacrylate => Aminoacrylate + Carbamate. Ureidoacrylate + H2O <=> Aminoacrylate + Carbamate (R09980, EC 3.5.1.110). Catalysed by ureidoacrylate peracid hydrolase: rutB.
  UTP => UMP. UTP + H2O <=> UMP + Diphosphate (R00662, EC 3.6.1.9, 3.6.1.-). Catalysed by nucleoside triphosphate diphosphatase: mazG; nucleoside triphosphate pyrophosphatase: AsACE_CH00749.
  CTP => CMP. CTP + H2O <=> CMP + Diphosphate (R00515, EC 3.6.1.9, 3.6.1.-). Catalysed by nucleoside triphosphate diphosphatase: mazG; nucleoside triphosphate pyrophosphatase: AsACE_CH00749.
  Cytosine <=> Cytidine. Cytidine + Orthophosphate <=> Cytosine + alpha-D-Ribose 1-phosphate (R02296, EC 2.4.2.2). Catalysed by purine/pyrimidine-nucleoside phosphorylase: AsACE_CH02648, AsACE_CH02746.
  CMP => Cytidine. CMP + H2O <=> Cytidine + Orthophosphate (R00511, EC 3.1.3.5). Catalysed by 5'/3'-nucleotidase: surE.
  CMP <=> CDP. ATP + CMP <=> ADP + CDP (R00512, EC 2.7.4.25). Catalysed by CMP/dCMP kinase: cmk (AsACE_CH01709).
  dCMP => Deoxycytidine. dCMP + H2O <=> Deoxycytidine + Orthophosphate (R01664, EC 3.1.3.5). Catalysed by 5'/3'-nucleotidase: surE.
  dCMP <=> dCDP. ATP + dCMP <=> ADP + dCDP (R01665, EC 2.7.4.25). Catalysed by CMP/dCMP kinase: cmk.
  2'-Deoxy-5-hydroxymethylcytidine-5'-diphosphate => 2'-Deoxy-5-hydroxymethylcytidine-5'-triphosphate. 2'-Deoxy-5-hydroxymethylcytidine-5'-diphosphate + ATP <=> 2'-Deoxy-5-hydroxymethylcytidine-5'-triphosphate + ADP (R00139, EC 2.7.4.6). Catalysed by nucleoside-diphosphate kinase: ndk.
  dCTP => dUTP. dCTP + H2O <=> dUTP + Ammonia (R02325, EC 3.5.4.13). Catalysed by dCTP deaminase: dcd (AsACE_CH02155).
  3'-UMP => Uridine. 3'-UMP + H2O <=> Uridine + Orthophosphate (R01877, EC 3.1.3.6). Catalysed by 5'/3'-nucleotidase: surE.
  3'-CMP => Cytidine. 3'-CMP + H2O <=> Cytidine + Orthophosphate (R02370, EC 3.1.3.6). Catalysed by 5'/3'-nucleotidase: surE.

[Compounds on the reference map, across all species]
UDP; DNA; RNA; CMP; CTP; L-Glutamine; UTP; Urea; beta-Alanine; UMP; Uracil; CDP; 5-Phospho-alpha-D-ribose 1-diphosphate; Carbamoyl phosphate; Thymine; Thymidine; 3-Oxopropanoate; dCMP; Orotate; Uridine; (S)-Dihydroorotate; dTDP; dTMP; dUMP; Cytosine; Malonate; 5,6-Dihydrouracil; N-Carbamoyl-L-aspartate; dCTP; dTTP; dUTP; Cytidine; Deoxyuridine; 2-Deoxy-D-ribose 1-phosphate; dCDP; Barbiturate; Deoxycytidine; 3',5'-Cyclic CMP; 3-Hydroxypropanoate; Orotidine 5'-phosphate; Pseudouridine 5'-phosphate; (R)-3-Amino-2-methylpropanoate; dUDP; 3'-UMP; Carbamate; Pseudouridine; Methylmalonate; 2',3'-Cyclic CMP; 2',3'-Cyclic UMP; 5-Methylcytosine; 3-Ureidopropionate; 5-Hydroxymethyldeoxycytidylate; 5-Methylbarbiturate; 3'-CMP; P1,P4-Bis(5'-uridyl) tetraphosphate; 2'-Deoxy-5-hydroxymethylcytidine-5'-diphosphate; 2'-Deoxy-5-hydroxymethylcytidine-5'-triphosphate; 3-Oxo-3-ureidopropanoate; (Z)-3-Ureidoacrylate peracid; (Z)-3-Peroxyaminoacrylate; Aminoacrylate; Ureidoacrylate; 3-Oxo-3-ureidoisobutyrate; (R)-5,6-Dihydrothymine; (R)-3-Ureidoisobutyrate; 3',5'-Cyclic UMP

[Modules complete in this genome]
  Pyrimidine ribonucleotide biosynthesis, UMP => UDP/UTP,CDP/CTP (M00052)
  Deoxyribonucleotide biosynthesis, ADP/GDP/CDP/UDP => dATP/dGTP/dCTP/dUTP (M00053)
  Pyrimidine deoxyribonucleotide biosynthesis, UDP => dTTP (M00938)

[Related pathways]
  Pentose phosphate pathway; Arginine biosynthesis; Alanine, aspartate and glutamate metabolism; Valine, leucine and isoleucine degradation; beta-Alanine metabolism
